MapMan bin: Protein homeostasis > ubiquitin-proteasome system > ubiquitin-fold protein conjugation > ubiquitin conjugation (ubiquitylation) > ubiquitin-ligase E3 activities > RING-domain E3 ligase activities > E3 ubiquitin ligase (FLY)
Species: Beta vulgaris subsp. vulgaris
Database: MapMan bin assignment (MapMan store resource 534)
Identifier: 19.2.2.1.4.3.8
Parent bin: Protein homeostasis > ubiquitin-proteasome system > ubiquitin-fold protein conjugation > ubiquitin conjugation (ubiquitylation) > ubiquitin-ligase E3 activities > RING-domain E3 ligase activities

Genes assigned to this bin (1):
- bv9_205120_hcow
